A KEGG organism pathway
Organism: Thalassotalea psychrophila (Prokaryotes > Bacteria > other Gammaproteobacteria > Thalassotalea)
Derived from the reference map by orthology, which does not show that the pathway is active here.
Only part of this genome's gene assignments is listed here.

Reactions
  3-[(3aS,4S,5R,7aS)-5-Hydroxy-7a-methyl-1-oxooctahydro-1H-inden-4-yl]-3-oxopropanoyl-CoA => Acetyl-CoA + (3aS,4S,5R,7aS)-5-Hydroxy-7a-methyl-1-oxooctahydro-1H-indene-4-carboxyl-CoA. 3-[(3aS,4S,5R,7aS)-5-Hydroxy-7a-methyl-1-oxooctahydro-1H-inden-4-yl]-3-oxopropanoyl-CoA + CoA <=> (3aS,4S,5R,7aS)-5-Hydroxy-7a-methyl-1-oxooctahydro-1H-indene-4-carboxyl-CoA + Acetyl-CoA (R13479, EC 2.3.1.16). Catalysed by acetyl-CoA acyltransferase: fadI (RGQ13_14210), fadA (RGQ13_16440).
  9-Carboxy-6-methyl-3,7-dioxononanoyl-CoA => Acetyl-CoA + 7-Carboxy-4-methyl-5-oxoheptanoyl-CoA. 9-Carboxy-6-methyl-3,7-dioxononanoyl-CoA + CoA <=> 7-Carboxy-4-methyl-5-oxoheptanoyl-CoA + Acetyl-CoA (R13483, EC 2.3.1.16). Catalysed by acetyl-CoA acyltransferase: fadI, fadA.
  (25R)-3-Oxocholest-4-en-26-oyl-CoA <=> (25S)-3-Oxocholest-4-en-26-oyl-CoA (R13462, EC 5.1.99.4). Catalysed by alpha-methylacyl-CoA racemase: RGQ13_06385, RGQ13_09825.
  3,24-Dioxocholest-4-en-26-oyl-CoA => Propanoyl-CoA + 3-Oxochol-4-en-24-oyl-CoA. 3,24-Dioxocholest-4-en-26-oyl-CoA + CoA <=> 3-Oxochol-4-en-24-oyl-CoA + Propanoyl-CoA (R13467, EC 2.3.1.16). Catalysed by acetyl-CoA acyltransferase: fadI, fadA.
  3,22-Dioxochol-4-en-24-oyl-CoA => Acetyl-CoA + 3-Oxopregnene-20-carboxyl-CoA. 3,22-Dioxochol-4-en-24-oyl-CoA + CoA <=> 3-Oxopregnene-20-carboxyl-CoA + Acetyl-CoA (R13471, EC 2.3.1.16). Catalysed by acetyl-CoA acyltransferase: fadI, fadA.

The pathway described above: Steroid degradation - Thalassotalea psychrophila
KEGG pathway tpsy00984
Class: Metabolism > Xenobiotics biodegradation and metabolism
